Redox homeostasis > thiol-based redox regulation > thioredoxin activities
Digitaria exilis, MapMan bin assignment (PLAZA 5.0)

Identifier: 10.4.3
Parent bin: Redox homeostasis > thiol-based redox regulation
Child terms with annotated genes: Redox homeostasis > thiol-based redox regulation > thioredoxin activities > F-type thioredoxin (4); Redox homeostasis > thiol-based redox regulation > thioredoxin activities > plastidial thioredoxin (CDSP32) (2); Redox homeostasis > thiol-based redox regulation > thioredoxin activities > H-type thioredoxin (15); Redox homeostasis > thiol-based redox regulation > thioredoxin activities > O-type thioredoxin (2); Redox homeostasis > thiol-based redox regulation > thioredoxin activities > X-type thioredoxin (2); Redox homeostasis > thiol-based redox regulation > thioredoxin activities > atypical thioredoxin (ACHT) (8); Redox homeostasis > thiol-based redox regulation > thioredoxin activities > Y-type thioredoxin (2); Redox homeostasis > thiol-based redox regulation > thioredoxin activities > Z-type thioredoxin (2); Redox homeostasis > thiol-based redox regulation > thioredoxin activities > nucleoredoxin (10)

Redox homeostasis > thiol-based redox regulation > thioredoxin activities > F-type thioredoxin (4):
Dexi5A01G0036370, Dexi5B01G0036330, Dexi9A01G0021990, Dexi9B01G0021400

Redox homeostasis > thiol-based redox regulation > thioredoxin activities > plastidial thioredoxin (CDSP32) (2):
- Dexi2A01G0026490
- Dexi2A01G0030600

Redox homeostasis > thiol-based redox regulation > thioredoxin activities > H-type thioredoxin (15):
Dexi2A01G0009530, Dexi2A01G0005380, Dexi3B01G0013070, Dexi3A01G0019470, Dexi3A01G0012780, Dexi7A01G0019770, Dexi2A01G0005370, Dexi9B01G0004680, Dexi4A01G0000710, Dexi7B01G0020530, Dexi9A01G0004910, Dexi3A01G0020880, Dexi2B01G0004850, Dexi3B01G0020000, Dexi2B01G0008790

Redox homeostasis > thiol-based redox regulation > thioredoxin activities > O-type thioredoxin (2):
Dexi4A01G0020070, Dexi4B01G0019590

Redox homeostasis > thiol-based redox regulation > thioredoxin activities > X-type thioredoxin (2):
- Dexi7A01G0022950
- Dexi7B01G0023660

Redox homeostasis > thiol-based redox regulation > thioredoxin activities > atypical thioredoxin (ACHT) (8):
- Dexi2B01G0035960
- Dexi9A01G0037000
- Dexi9A01G0045940
- Dexi9A01G0046730
- Dexi9B01G0035830
- Dexi9B01G0045240
- Dexi9B01G0046010
- DexiUA01G0021220

Redox homeostasis > thiol-based redox regulation > thioredoxin activities > Y-type thioredoxin (2):
- Dexi5B01G0039390
- Dexi5A01G0039750

Redox homeostasis > thiol-based redox regulation > thioredoxin activities > Z-type thioredoxin (2):
Dexi6B01G0010420, Dexi6A01G0012190

Redox homeostasis > thiol-based redox regulation > thioredoxin activities > nucleoredoxin (10):
- Dexi5A01G0029640
- Dexi5B01G0029820
- Dexi7A01G0018340
- Dexi7B01G0019000
- Dexi9A01G0032960
- Dexi9A01G0032970
- Dexi9A01G0032980
- Dexi9B01G0031760
- Dexi9B01G0031770
- DexiUA01G0012390
